Organism: Streptococcus pneumoniae TIGR4
Source: SPNE170187Cyc 17.0 (computationally predicted pathway/genome database)

Reaction steps:
1. L-idonate + NAD(P)+ => 5-dehydro-D-gluconate + NAD(P)H + H+ (EC 1.1.1.264)
   enzyme: L-idonate 5-dehydrogenase, encoded by SP_0285; located in cytoplasm; evidence: computational, PMID 15189570
2. 5-dehydro-D-gluconate + NAD(P)H + H+ => D-gluconate + NAD(P)+ (EC 1.1.1.69)
   enzyme: gluconate 5-dehydrogenase, encoded by SP_0320; located in cytoplasm
3. ATP + D-gluconate => H+ + 6-phospho D-gluconate + ADP (EC 2.7.1.12)
   enzyme: D-gluconate kinase, encoded by glpK (SP_2186); located in cytoplasm; evidence: computational, PMID 15189570

Genes (3): SP_0285, SP_0320, glpK

The pathway described above is: L-idonate degradation

Identifier: IDNCAT-PWY
Synonyms: L-idonic acid catabolism; L-idonate catabolism
Pathway class: Sugar Acids Degradation
Linked pathways: 6-phospho D-gluconate -> Entner-Doudoroff pathway I
Evidence: computational
